Organism: Ewingella americana. Proteins placed by automatic annotation (unreviewed entries).

Sub-pathway: pyridoxal 5'-phosphate from pyridoxal
Step 1 of 1: pyridoxal kinase (EC 2.7.1.35). Genes: pdxY (EAH77_08955, A0A502GNN9)
  pyridoxal + ATP = pyridoxal 5'-phosphate + ADP + H(+) [RHEA:10224]

Sub-pathway: pyridoxal 5'-phosphate from pyridoxine 5'-phosphate
Step 1 of 1: pyridoxal 5'-phosphate synthase (EC 1.4.3.5). Genes: pdxH (EAH77_08965, A0A502GMA0)
  pyridoxine 5'-phosphate + O2 = pyridoxal 5'-phosphate + H2O2 [RHEA:15149]
  pyridoxamine 5'-phosphate + O2 + H2O = pyridoxal 5'-phosphate + H2O2 + NH4(+) [RHEA:15817]

Pathway: pyridoxal 5'-phosphate salvage (cofactor metabolism) in Ewingella americana.
